Glycogen biosynthesis in Lophium mytilinum

Class: Glycan biosynthesis. Proteins placed by automatic annotation (unreviewed entries).

Member: glycogen(starch) synthase (EC 2.4.1.11). Genes: BU16DRAFT_529584 (A0A6A6QKL4)
  [(1->4)-alpha-D-glucosyl](n) + UDP-alpha-D-glucose = [(1->4)-alpha-D-glucosyl](n+1) + UDP + H(+) [RHEA:18549]
Member: H(+)-transporting two-sector ATPase (EC 7.1.2.2). Genes: BU16DRAFT_552319 (A0A6A6QHS7)
  ATP + H2O + 4 H(+)(in) = ADP + phosphate + 5 H(+)(out) [RHEA:57720]
Other members. Genes: BU16DRAFT_24567 (A0A6A6RF14)
